Organism: Danio rerio

Receptors in cell-cell communication lists:
- ncam1a: listed by ConnectomeDB2025; inferred from the human pair; PMID 12139915
- nfasca: listed by ConnectomeDB2025; inferred from the human pair; PMID 27017186, 31501903
- notch1b: listed by ConnectomeDB2025; inferred from the human pair; PMID 14567914
- notch2: listed by ConnectomeDB2025; inferred from the human pair; PMID 14567914
- nrcama: listed by CellChatDB; CNTN signalling; cell-cell contact; KEGG: mmu04514
- ptprb: listed by ConnectomeDB2025; inferred from the human pair; PMID 9049255
- ptprz1a: listed by ConnectomeDB2025; inferred from the human pair; PMID 10103110, 20133774, 21969550

Ligand: cntn1a
Protein name: Contactin-1a